Cholesterol metabolism - Felis catus (domestic cat)
KEGG pathway fca04979
Organism: Felis catus (domestic cat) (Eukaryotes > Animals > Mammals > Carnivora)
Derived from the reference map by orthology, which does not show that the pathway is active here.
Class: Organismal Systems > Digestive system

Cholesterol is an essential component of mammalian cell membranes as well as a precursor of bile acids, vitamin D and steroid hormones. Cholesterol homeostasis in humans is regulated by well-balanced mechanisms of intestinal uptake, endogenous synthesis, transport in lipoprotein particles, and biliary excretion. Its abnormal metabolism can lead to increased risk for various endocrine disorders and cardiovascular diseases.

Interactions and regulation (reference wiring, genes placed by orthology)
Key: -> activation, -| inhibition, => induced expression, =| repressed expression, --- binding, -+- dissociation, ..> indirect effect, -/- lost interaction, ... state change.
APOC2 -> LPL
ABCA1 --- APOA1
APOA1 -> LCAT
APOC1/101095660 [APOC1] -> LCAT
APOH -> LPL
ANGPTL8 -> ANGPTL3/ANGPTL4
ANGPTL3/ANGPTL4 -| LPL
APOA1 --- ABCA1
APOB --- SORT1; LDLR
LDLRAP1 --- LDLR
APOE --- LRP1/LRP2
LRPAP1 -| LRP1/LRP2
MYLIP ubiquitinates LDLR
STARD3 --- VAPA/VAPB
NPC1 --- OSBPL5
STARD3 --- VDAC1 group (VDAC1, VDAC2, VDAC3, 102899304 [VDAC1], 102902352 [VDAC3])
VDAC1 group --- TSPO/TSPO2
TSPO/TSPO2 --- VDAC1 group
VDAC1 group --- STAR
CIDEB --- APOB
SORT1 --- APOB

Genes
STAR (100616071): steroidogenic acute regulatory protein, mitochondrial [K16931]
LDLR (101080362): low-density lipoprotein receptor isoform X2 [K12473]
APOA4 (101080570): apolipoprotein A-IV [K08760]
APOH (101080593): beta-2-glycoprotein 1 [K17305]
APOC3 (101080822): apolipoprotein C-III [K08759]
APOA1 (101081076): apolipoprotein A-I [K08757]
ANGPTL3 (101081151): angiopoietin-related protein 3 isoform X1 [K22288]
SOAT1 (101081271): sterol O-acyltransferase 1 [K00637; EC 2.3.1.26]
LIPC (101082239): LOW QUALITY PROTEIN: hepatic triacylglycerol lipase [K22283; EC 3.1.1.3]
NCEH1 (101082846): neutral cholesterol ester hydrolase 1 [K14349; EC 3.1.1.-]
LCAT (101083225): phosphatidylcholine-sterol acyltransferase [K00650; EC 2.3.1.43]
CIDEB (101083268): cell death activator CIDE-B isoform X1 [K25914]
SCARB1 (101083715): scavenger receptor class B member 1 isoform X2 [K13885]
ABCA1 (101083885): ATP-binding cassette sub-family A member 1 isoform X2 [K05641]
ABCB11 (101085737): bile salt export pump [K05664]
APOC1 (101086520): apolipoprotein C-I [K22286]
APOE (101086769): apolipoprotein E [K04524]
TSPO (101087076): translocator protein [K05770]
LRP2 (101087337): low-density lipoprotein receptor-related protein 2 isoform X1 [K06233]
LRPAP1 (101087737): alpha-2-macroglobulin receptor-associated protein [K22290]
OSBPL5 (101089395): oxysterol-binding protein-related protein 5 isoform X3 [K20464]
SORT1 (101090199): sortilin isoform X1 [K12388]
ANGPTL4 (101090747): angiopoietin-related protein 4 [K08767]
LRP1 (101090780): prolow-density lipoprotein receptor-related protein 1 isoform X2 [K04550]
STARD3 (101091233): stAR-related lipid transfer protein 3 isoform X1 [K22291]
CYP27A1 (101091962): sterol 26-hydroxylase [K00488; EC 1.14.15.15]
VAPB (101092172): vesicle-associated membrane protein-associated protein B/C isoform X2 [K10707]
VDAC2 (101092793): voltage-dependent anion-selective channel protein 2 [K15040]
MYLIP (101093017): E3 ubiquitin-protein ligase MYLIP isoform X1 [K10637; EC 2.3.2.27]
CD36 (101093842): platelet glycoprotein 4 [K06259]
ABCG5 (101093927): ATP-binding cassette sub-family G member 5 isoform X1 [K05683]
LIPA (101094134): lysosomal acid lipase/cholesteryl ester hydrolase [K01052; EC 3.1.1.13]
LIPG (101094139): endothelial lipase isoform X3 [K22284; EC 3.1.1.3]
NPC2 (101094270): NPC intracellular cholesterol transporter 2 [K13443]
101095660: apolipoprotein C-I [K22286]
APOC2 (101096861): apolipoprotein C-II [K22287]
TSPO2 (101097644): translocator protein 2 [K05770]
VDAC1 (101098515): voltage-dependent anion-selective channel protein 1 [K05862]
APOB (101098863): apolipoprotein B-100 [K14462]
VDAC3 (101099117): voltage-dependent anion-selective channel protein 3 isoform X1 [K15041]
SOAT2 (101099223): sterol O-acyltransferase 2 isoform X1 [K00637; EC 2.3.1.26]
ABCG8 (101099288): ATP-binding cassette sub-family G member 8 [K05684]
LDLRAP1 (101099482): low density lipoprotein receptor adapter protein 1 isoform X1 [K12474]
CYP7A1 (101099612): cholesterol 7-alpha-monooxygenase [K00489; EC 1.14.14.23]
VAPA (101100344): vesicle-associated membrane protein-associated protein A isoform X1 [K06096]
102899304: LOW QUALITY PROTEIN: voltage-dependent anion-selective channel protein 1-like [K05862]
ANGPTL8 (102902262): angiopoietin-like protein 8 [K22289]
102902352: LOW QUALITY PROTEIN: voltage-dependent anion-selective channel protein 3-like [K15041]
PLTP (111558945): phospholipid transfer protein [K08761]
APOA2 (123378911): apolipoprotein A-II [K08758]
NPC1 (493693): NPC intracellular cholesterol transporter 1 precursor [K12385]
LPL (727696): lipoprotein lipase precursor [K01059; EC 3.1.1.34]

Compounds on the reference map, across all species
Fatty acid; Cholesterol; Triacylglycerol; Phospholipid; Glycocholate; Cholesterol ester; Taurocholate; Taurochenodeoxycholate; Glycochenodeoxycholate; Cholest-5-ene-3beta,26-diol

Related pathways
Steroid biosynthesis; Primary bile acid biosynthesis; Terpenoid backbone biosynthesis; Fat digestion and absorption; Bile secretion

References
Paththinige CS et al. Genetic determinants of inherited susceptibility to hypercholesterolemia - a comprehensive literature review. Lipids Health Dis 16:103 (2017) doi:10.1186/s12944-017-0488-4
Oldoni F et al. Mendelian disorders of high-density lipoprotein metabolism. Circ Res 114:124-42 (2014) doi:10.1161/CIRCRESAHA.113.300634
Lusis AJ et al. Genetic basis of atherosclerosis: part I: new genes and pathways. Circulation 110:1868-73 (2004) doi:10.1161/01.CIR.0000143041.58692.CC
Wasan KM et al. Impact of lipoproteins on the biological activity and disposition of hydrophobic drugs: implications for drug discovery. Nat Rev Drug Discov 7:84-99 (2008) doi:10.1038/nrd2353
Ikonen E. Cellular cholesterol trafficking and compartmentalization. Nat Rev Mol Cell Biol 9:125-38 (2008) doi:10.1038/nrm2336
Vaziri ND. HDL abnormalities in nephrotic syndrome and chronic kidney disease. Nat Rev Nephrol 12:37-47 (2016) doi:10.1038/nrneph.2015.180
Kingwell BA et al. HDL-targeted therapies: progress, failures and future. Nat Rev Drug Discov 13:445-64 (2014) doi:10.1038/nrd4279
Do RQ et al. Evolving targets for lipid-modifying therapy. EMBO Mol Med 6:1215-30 (2014) doi:10.15252/emmm.201404000
Feingold KR and Grunfeld C. Introduction to Lipids and Lipoproteins Endotext (2000)
Sacks FM. The crucial roles of apolipoproteins E and C-III in apoB lipoprotein metabolism in normolipidemia and hypertriglyceridemia. Curr Opin Lipidol 26:56-63 (2015) doi:10.1097/MOL.0000000000000146
Yasuda T et al. Update on the role of endothelial lipase in high-density lipoprotein metabolism, reverse cholesterol transport, and atherosclerosis. Circ J 74:2263-70 (2010) doi:10.1253/circj.CJ-10-0934
Wang S and Smith JD. ABCA1 and nascent HDL biogenesis. Biofactors 40:547-54 (2014) doi:10.1002/biof.1187
Hassan M. ANGPLT3: A novel modulator of lipid metabolism. Glob Cardiol Sci Pract 2017:e201706 (2017) doi:10.21542/gcsp.2017.6
Dijk W and Kersten S. Regulation of lipoprotein lipase by Angptl4. Trends Endocrinol Metab 25:146-55 (2014) doi:10.1016/j.tem.2013.12.005
Huuskonen J et al. The impact of phospholipid transfer protein (PLTP) on HDL metabolism. Atherosclerosis 155:269-81 (2001) doi:10.1016/S0021-9150(01)00447-6
Shinkai H. Cholesteryl ester transfer-protein modulator and inhibitors and their potential for the treatment of cardiovascular diseases. Vasc Health Risk Manag 8:323-31 (2012) doi:10.2147/VHRM.S25238
Norata GD et al. Apolipoprotein C-III: From Pathophysiology to Pharmacology. Trends Pharmacol Sci 36:675-87 (2015) doi:10.1016/j.tips.2015.07.001
Zhong LY et al. Sortilin: A novel regulator in lipid metabolism and atherogenesis. Clin Chim Acta 460:11-7 (2016) doi:10.1016/j.cca.2016.06.013
Sorrentino V and Zelcer N. Post-transcriptional regulation of lipoprotein receptors by the E3-ubiquitin ligase inducible degrader of the low-density lipoprotein receptor. Curr Opin Lipidol 23:213-9 (2012) doi:10.1097/MOL.0b013e3283532947
Jiang W and Song BL. Ubiquitin ligases in cholesterol metabolism. Diabetes Metab J 38:171-80 (2014) doi:10.4093/dmj.2014.38.3.171
Lambert G et al. The PCSK9 decade. J Lipid Res 53:2515-24 (2012) doi:10.1194/jlr.R026658
Graham A and Allen AM. Mitochondrial function and regulation of macrophage sterol metabolism and inflammatory responses. World J Cardiol 7:277-86 (2015) doi:10.4330/wjc.v7.i5.277
Elustondo P et al. Mitochondrial cholesterol import. Biochim Biophys Acta 1862:90-101 (2017) doi:10.1016/j.bbalip.2016.08.012
Raiborg C et al. ER-endosome contact sites: molecular compositions and functions. EMBO J 34:1848-58 (2015) doi:10.15252/embj.201591481
van der Kant R and Neefjes J. Small regulators, major consequences - Ca(2)(+) and cholesterol at the endosome-ER interface. J Cell Sci 127:929-38 (2014) doi:10.1242/jcs.137539
Kjolby M et al. Sort1, encoded by the cardiovascular risk locus 1p13.3, is a regulator of hepatic lipoprotein export. Cell Metab 12:213-23 (2010) doi:10.1016/j.cmet.2010.08.006
